A KEGG organism pathway
Organism: Thermomonas brevis (Prokaryotes > Bacteria > other Gammaproteobacteria > Thermomonas)
Derived from the reference map by orthology, which does not show that the pathway is active here.

Reactions:
* L-Asparagine => L-Aspartate. L-Asparagine + H2O <=> L-Aspartate + Ammonia (R00485, EC 3.5.1.1). Catalysed by L-asparaginase: H9L17_11905; L-asparaginase / beta-aspartyl-peptidase: H9L17_09970.
* 3-Cyano-L-alanine => gamma-Glutamyl-beta-cyanoalanine. 3-Cyano-L-alanine + L-Glutamate <=> gamma-Glutamyl-beta-cyanoalanine + H2O (R03970, EC 2.3.2.2). Catalysed by gamma-glutamyltranspeptidase / glutathione hydrolase: ggt (H9L17_03235).
* 3-Aminopropiononitrile => gamma-Glutamyl-beta-aminopropiononitrile. 3-Aminopropiononitrile + L-Glutamate <=> gamma-Glutamyl-beta-aminopropiononitrile + H2O (R03971, EC 2.3.2.2). Catalysed by gamma-glutamyltranspeptidase / glutathione hydrolase: ggt.
* Dhurrin => (S)-4-Hydroxymandelonitrile. Dhurrin + H2O <=> (S)-4-Hydroxymandelonitrile + beta-D-Glucose (R10035, EC 3.2.1.21). Catalysed by beta-glucosidase: H9L17_07355; beta-glucosidase: H9L17_04530.
* Glycine <=> L-Serine. 5,10-Methylenetetrahydrofolate + Glycine + H2O <=> Tetrahydrofolate + L-Serine (R00945, EC 2.1.2.1). Catalysed by glycine hydroxymethyltransferase: H9L17_10565.
* Prunasin => Mandelonitrile. Prunasin + H2O <=> Mandelonitrile + D-Glucose (R02558, EC 3.2.1.21). Catalysed by beta-glucosidase: H9L17_07355; beta-glucosidase: H9L17_04530.
* Amygdalin => Prunasin. Prunasin + D-Glucose <=> Amygdalin + H2O (R02985, EC 3.2.1.21). Catalysed by beta-glucosidase: H9L17_07355; beta-glucosidase: H9L17_04530.
* Lotaustralin => (2R)-2-Hydroxy-2-methylbutanenitrile. Lotaustralin + H2O <=> (2R)-2-Hydroxy-2-methylbutanenitrile + beta-D-Glucose (R10039, EC 3.2.1.21). Catalysed by beta-glucosidase: H9L17_07355; beta-glucosidase: H9L17_04530.
* Linamarin => Acetone cyanohydrin. Linamarin + H2O <=> Acetone cyanohydrin + beta-D-Glucose (R10040, EC 3.2.1.21). Catalysed by beta-glucosidase: H9L17_07355; beta-glucosidase: H9L17_04530.

This pathway is Cyanoamino acid metabolism - Thermomonas brevis.
KEGG pathway tbv00460
Class: Metabolism > Metabolism of other amino acids
